Pyrimidine salvage in Yinghuangia ASG 101

Genome GCF_021165735.1 (Actinomycetota); 7 of 11 orthologous groups present.

- Cdd, Cytidine deaminase (COG0295; EC 3.5.4.5): LO772_RS13270 (WP_231778613.1, 130 aa)
  (1) cytidine + H2O + H(+) = uridine + NH4(+). (2) 2'-deoxycytidine + H2O + H(+) = 2'-deoxyuridine + NH4(+)
- SsnA, Cytosine deaminase (COG0402; EC 3.5.4.1): LO772_RS13035 (WP_231778573.1, 451 aa), LO772_RS14735 (WP_231778861.1, 414 aa), LO772_RS22175 (WP_231773779.1, 463 aa), LO772_RS22295 (WP_231773800.1, 429 aa)
  cytosine + H2O + H(+) = uracil + NH4(+)
- Upp, Uracil phosphoribosyltransferase (COG0035; EC 2.4.2.9): LO772_RS18640 (WP_231773157.1, 212 aa)
  UMP + diphosphate = 5-phospho-alpha-D-ribose 1-diphosphate + uracil
- PyrR, Uracil phosphoribosyltransferase (COG2065; EC 2.4.2.9): LO772_RS05445 (WP_231777217.1, 215 aa)
  UMP + diphosphate = 5-phospho-alpha-D-ribose 1-diphosphate + uracil
- DeoA, Thymidine phosphorylase (COG0213; EC 2.4.2.4): LO772_RS13265 (WP_231779530.1, 435 aa)
  thymidine + phosphate = 2-deoxy-alpha-D-ribose 1-phosphate + thymine
- NrdB, Ribonucleotide reductase beta subunit (COG0208; EC 1.17.4.1): LO772_RS02815 (WP_231779410.1, 325 aa)
  a 2'-deoxyribonucleoside 5'-diphosphate + [thioredoxin]-disulfide + H2O = a ribonucleoside 5'-diphosphate + [thioredoxin]-dithiol
- NrdA, Ribonucleotide reductase alpha subunit (COG0209; EC 1.17.4.1): LO772_RS02820 (WP_231779411.1, 769 aa), LO772_RS10065 (WP_231778052.1, 947 aa)
  a 2'-deoxyribonucleoside 5'-diphosphate + [thioredoxin]-disulfide + H2O = a ribonucleoside 5'-diphosphate + [thioredoxin]-dithiol
Not found in this genome: Udk (COG0572), Tdk (COG1435), Udp (COG2820), URH1 (COG1957)
